Organism: Glaesserella australis. Proteins placed by automatic annotation (unreviewed entries).

Member: 4-hydroxybenzoate polyprenyltransferase (EC 2.5.1.39). Genes: ubiA (C5N92_09975, A0A328BWW3)
  all-trans-octaprenyl diphosphate + 4-hydroxybenzoate = 4-hydroxy-3-(all-trans-octaprenyl)benzoate + diphosphate [RHEA:27782]
Member: 2-methoxy-6-polyprenyl-1,4-benzoquinol methylase (EC 2.1.1.201); demethylmenaquinone methyltransferase (EC 2.1.1.163). Genes: ubiE (C5N92_05450, A0A328BZ54)
  a 2-methoxy-6-(all-trans-polyprenyl)benzene-1,4-diol + S-adenosyl-L-methionine = a 5-methoxy-2-methyl-3-(all-trans-polyprenyl)benzene-1,4-diol + S-adenosyl-L-homocysteine + H(+) [RHEA:28286]
  a 2-demethylmenaquinol + S-adenosyl-L-methionine = a menaquinol + S-adenosyl-L-homocysteine + H(+) [RHEA:42640]
Member: 4-hydroxy-3-polyprenylbenzoate decarboxylase (EC 4.1.1.98). Genes: ubiD (C5N92_03040, A0A328BYS7)
  a 4-hydroxy-3-(all-trans-polyprenyl)benzoate + H(+) = a 2-(all-trans-polyprenyl)phenol + CO2 [RHEA:41680]
Member: 3-demethylubiquinol 3-O-methyltransferase (EC 2.1.1.64); 2-polyprenyl-6-hydroxyphenol methylase (EC 2.1.1.222). Genes: ubiG (C5N92_01290, A0A328C1K7)
  a 3-demethylubiquinol + S-adenosyl-L-methionine = a ubiquinol + S-adenosyl-L-homocysteine + H(+) [RHEA:44380]
  a 3-(all-trans-polyprenyl)benzene-1,2-diol + S-adenosyl-L-methionine = a 2-methoxy-6-(all-trans-polyprenyl)phenol + S-adenosyl-L-homocysteine + H(+) [RHEA:31411]
Other members. Genes: ubiB (C5N92_05440, A0A328BXM0), ubiF (C5N92_00580, A0A328C0J4), ubiK (C5N92_03090, A0A328C0J9), C5N92_01010 (A0A328C1F9), ubiJ (C5N92_05445, A0A328C342), C5N92_00885 (A0A328C4Y1)

Pathway: ubiquinone biosynthesis (cofactor biosynthesis) in Glaesserella australis.
